Isopentenyl diphosphate biosynthesis via mevalonate pathway in Vagococcus martis

Class: Isoprenoid biosynthesis. Proteins placed by automatic annotation (unreviewed entries).

Other members. Genes: BW731_09535 (A0A1V4DIW7), BW731_09545 (A0A1V4DIZ8)
